A KEGG organism pathway
Organism: Agromyces marinus (Prokaryotes > Bacteria > Actinomycetota > Agromyces)
Projected from a reference pathway through KEGG orthologs, so not all of it need apply to this organism.
Only part of this genome's gene assignments is listed here.

## Reactions
* Phosphatidate => CDP-diacylglycerol. CTP + Phosphatidate <=> Diphosphate + CDP-diacylglycerol (R01799, EC 2.7.7.41). Catalysed by phosphatidate cytidylyltransferase: cdsA (DSM26151_17520).
* 1,2-Diacyl-sn-glycerol => Phosphatidate. ATP + 1,2-Diacyl-sn-glycerol <=> ADP + Phosphatidate (R02240, EC 2.7.1.107). Catalysed by diacylglycerol kinase (ATP): dagK (DSM26151_18310).
* sn-Glycero-3-phosphocholine => sn-Glycerol 3-phosphate + Choline. sn-Glycero-3-phosphocholine + H2O <=> Choline + sn-Glycerol 3-phosphate (R01030, EC 3.1.4.46). Catalysed by glycerophosphoryl diester phosphodiesterase: ugpQ_1 (DSM26151_10950), ugpQ_2 (DSM26151_14690), glpQ (DSM26151_22880).
* sn-Glycerol 3-phosphate <=> Glycerone phosphate. sn-Glycerol 3-phosphate + NAD+ <=> Glycerone phosphate + NADH + H+ (R00842, EC 1.1.1.94). Catalysed by glycerol-3-phosphate dehydrogenase (NAD(P)+): gpsA (DSM26151_18150).
* 1-Acyl-sn-glycerol 3-phosphate => Phosphatidate. Phosphatidate + CoA <=> 1-Acyl-sn-glycerol 3-phosphate + Acyl-CoA (R02241, EC 2.3.1.51). Catalysed by 1-acyl-sn-glycerol-3-phosphate acyltransferase: aas (DSM26151_10520), DSM26151_12910.
* sn-Glycerol 3-phosphate <=> Glycerone phosphate. sn-Glycerol 3-phosphate + NADP+ <=> Glycerone phosphate + NADPH + H+ (R00844, EC 1.1.1.94). Catalysed by glycerol-3-phosphate dehydrogenase (NAD(P)+): gpsA.
* sn-Glycerol 3-phosphate <=> Glycerone phosphate. sn-Glycerol 3-phosphate + FAD <=> Glycerone phosphate + FADH2 (R00848, EC 1.1.5.3). Catalysed by glycerol-3-phosphate dehydrogenase: DSM26151_08480, glpD2 (DSM26151_22990).
* sn-Glycero-3-phosphoethanolamine => Ethanolamine + sn-Glycerol 3-phosphate. sn-Glycero-3-phosphoethanolamine + H2O <=> Ethanolamine + sn-Glycerol 3-phosphate (R01470, EC 3.1.4.46). Catalysed by glycerophosphoryl diester phosphodiesterase: ugpQ_1, ugpQ_2, glpQ.
* CDP-diacylglycerol => Phosphatidylglycerophosphate. CDP-diacylglycerol + sn-Glycerol 3-phosphate <=> CMP + Phosphatidylglycerophosphate (R01801, EC 2.7.8.5). Catalysed by CDP-diacylglycerol---glycerol-3-phosphate 3-phosphatidyltransferase: pgsA (DSM26151_11840).
* CDP-diacylglycerol + Phosphatidylglycerol => Cardiolipin. Phosphatidylglycerol + CDP-diacylglycerol <=> Cardiolipin + CMP (R02030, EC 2.7.8.41). Catalysed by cardiolipin synthase (CMP-forming): pgsA2 (DSM26151_12810).
* Phosphatidylglycerol => Cardiolipin. 2 Phosphatidylglycerol <=> Cardiolipin + Glycerol (R07390, EC 2.7.8.-). Catalysed by cardiolipin synthase A/B: clsA_1 (DSM26151_24180), clsA_2 (DSM26151_27490).

Name of this pathway: Glycerophospholipid metabolism - Agromyces marinus
KEGG pathway amau00564
Class: Metabolism > Lipid metabolism
